Glycerophospholipid metabolism in Bryocella elongata

Class: Membrane lipid metabolism. Proteins placed by automatic annotation (unreviewed entries).

Member: glycerol-3-phosphate dehydrogenase [NAD(P)(+)] (EC 1.1.1.94); glycerol-3-phosphate dehydrogenase (NAD(+)) (EC 1.1.1.8). Genes: gpsA (SAMN05421819_1848, A0A1H5X242)
  sn-glycerol 3-phosphate + NAD(+) = dihydroxyacetone phosphate + NADH + H(+) [RHEA:11092]
  sn-glycerol 3-phosphate + NADP(+) = dihydroxyacetone phosphate + NADPH + H(+) [RHEA:11096]
